Type VI secretion system in Chitinibacter bivalviorum 2T18

Genome GCF_013403565.1 (Betaproteobacteria); 2 of 25 orthologous groups present.

- TssF, Type VI secretion system baseplate component TssF/VasA (COG3519): HQ393_RS04775 (WP_281361492.1, 667 aa)
- TssG, Type VI secretion system baseplate component TssG (COG3520): HQ393_RS04770 (WP_179357704.1, 339 aa)
Not found in this genome: TssA (COG3515), TssB (COG3516), TssC (COG3517), TssD (COG3157), TssE (COG3518), TssI (COG3501), TssJ (COG3521), TssK (COG3522), TssL (COG3455), TssM (COG3523), TssN (COG6047), TssO (COG6048), Fha1 (COG3456), PAAR (COG4104), TagF (COG3913), TagJ (COG4455), TagO (COG6040), Tai4 (COG6045), Tsi6 (COG6042), Tsi6 (COG6043), TsiV (COG6046), Tae4 (COG6044), VasL (COG6041)
